Organism: Canis familiaris

Inferred computationally, by protein orthology, from the curated human pathway; names of forms and residue numbers follow that pathway's proteins.

Steps in order:

1. Sema3A binds Nrp-1 bound to PlexinA
Inputs: Sema3A dimer [extracellular region] + NRP1:PlexinA1-4:FARP2:FYN [plasma membrane]
Outputs: Sema3A:Nrp-1:Plexin A:Fyn [plasma membrane] + FARP2 [cytosol]
Where:
  Sema3A dimer = complex of 2 SEMA3A
  NRP1:PlexinA1-4:FARP2:FYN = complex of Plexin-A1-4:FYN:FARP2, NRP1
  Plexin-A1-4:FYN:FARP2 = complex of Plexin-A1-4:FYN, FARP2
  Plexin-A1-4:FYN = complex of FYN, Plexin-A1-4
  Plexin-A1-4 = any of PLXNA1 (CHCHD6), PLXNA3, PLXNA4
  Sema3A:Nrp-1:Plexin A:Fyn = complex of Sema3A dimer, NRP1:Plexin-A1-4:FYN
  NRP1:Plexin-A1-4:FYN = complex of FYN, NRP1, Plexin-A1-4
References, PMID: 16286926, 10679438
Followed by: step 2

2. Inhibition of integrin activation by sequestering PIP5KIgamma
Inputs: PIP5K1gamma:Talin-1 + FARP2
Outputs: FARP2:PIP5KIgamma + TLN1
Location: cytosol
Where:
  PIP5K1gamma:Talin-1 = complex of PIP5K1C, TLN1
  FARP2:PIP5KIgamma = complex of PIP5K1C, FARP2
References, PMID: 10934324, 16286926, 12422220, 16930978

Participating genes (9): CHCHD6, FARP2, FYN, NRP1, PIP5K1C, PLXNA3, PLXNA4, SEMA3A, TLN1

Pathway: SEMA3A-Plexin repulsion signaling by inhibiting Integrin adhesion
Reactome R-CFA-399955

Part of: Semaphorin interactions

References, PMID: 18374575, 16286926, 18580951, 16930978